Pyrroloquinoline quinone biosynthesis in Saccharopolyspora elongata

Class: Cofactor biosynthesis. Proteins placed by automatic annotation (unreviewed entries).

Member: pyrroloquinoline-quinone synthase (EC 1.3.3.11). Genes: pqqC (E1288_40490, A0A4R4Y036), pqqC (E1288_31900, A0A4R4YEI5), pqqC (E1288_03045, A0A4R4ZDW0)
  6-(2-amino-2-carboxyethyl)-7,8-dioxo-1,2,3,4,7,8-hexahydroquinoline-2,4-dicarboxylate + 3 O2 = pyrroloquinoline quinone + 2 H2O2 + 2 H2O + H(+) [RHEA:10692]
Member: PqqA peptide cyclase (EC 1.21.98.4). Genes: pqqE (E1288_40480, A0A4R4Y053), pqqE (E1288_21235, A0A4R4YTX4), pqqE (E1288_03040, A0A4R4ZFJ1)
  [PQQ precursor protein] + S-adenosyl-L-methionine = E-Y cross-linked-[PQQ precursor protein] + 5'-deoxyadenosine + L-methionine + H(+) [RHEA:56836]
Other members. Genes: pqqB (E1288_40495, A0A4R4Y068), pqqD (E1288_40485, A0A4R4Y1R3), pqqD (E1288_21230, A0A4R4YVD2), pqqA (E1288_21225, A0A4R4YWN3), pqqB (E1288_03035, A0A4R4ZCJ7)
